Cell wall organisation > pectin > homogalacturonan > modification and degradation > pectin methylesterase
Chenopodium quinoa, MapMan bin assignment (MapMan store resource 546)

Identifier: 21.3.1.2.1
Parent bin: Cell wall organisation > pectin > homogalacturonan > modification and degradation

Genes assigned to this bin (90):
- aur62000027-ra
- aur62000382-ra
- aur62000735-ra
- aur62000736-ra
- aur62001073-ra
- aur62001403-ra
- aur62002073-ra
- aur62002185-ra
- aur62002190-ra
- aur62002556-ra
- aur62003605-ra
- aur62004180-ra
- aur62004182-ra
- aur62005229-ra
- aur62005230-ra
- aur62006096-ra
- aur62006737-ra
- aur62007652-ra
- aur62008690-ra
- aur62008691-ra
- aur62010881-ra
- aur62011305-ra
- aur62011695-ra
- aur62011697-ra
- aur62012761-ra
- aur62013680-ra
- aur62013682-ra
- aur62014475-ra
- aur62014476-ra
- aur62015244-ra
- aur62015246-ra
- aur62015521-ra
- aur62015526-ra
- aur62015667-ra
- aur62016212-ra
- aur62016752-ra
- aur62016952-ra
- aur62017068-ra
- aur62017916-ra
- aur62018042-ra
- aur62018044-ra
- aur62018110-ra
- aur62019198-ra
- aur62019396-ra
- aur62020536-ra
- aur62021394-ra
- aur62021896-ra
- aur62024554-ra
- aur62024556-ra
- aur62025309-ra
- aur62025329-ra
- aur62025330-ra
- aur62025553-ra
- aur62025554-ra
- aur62025614-ra
- aur62026837-ra
- aur62026970-ra
- aur62027531-ra
- aur62028186-ra
- aur62028188-ra
- aur62028190-ra
- aur62028314-ra
- aur62028331-ra
- aur62028332-ra
- aur62028333-ra
- aur62029082-ra
- aur62029610-ra
- aur62029976-ra
- aur62030230-ra
- aur62032605-ra
- aur62034444-ra
- aur62034523-ra
- aur62034524-ra
- aur62034826-ra
- aur62035937-ra
- aur62035938-ra
- aur62036420-ra
- aur62036426-ra
- aur62037216-ra
- aur62037620-ra
- aur62039276-ra
- aur62040563-ra
- aur62040647-ra
- aur62041364-ra
- aur62041471-ra
- aur62041500-ra
- aur62042415-ra
- aur62043373-ra
- aur62043502-ra
- aur62043821-ra
